Pathway: Arginine and proline metabolism - Yinghuangia sp. ASG 101
KEGG pathway yia00330
Organism: Yinghuangia sp. ASG 101 (Prokaryotes > Bacteria > Actinomycetota > Yinghuangia)
Derived from the reference map by orthology, which does not show that the pathway is active here.
Class: Metabolism > Amino acid metabolism

Proline metabolism (module M00972, complete in this genome)
Step 1: L-Ornithine <=> L-Glutamate 5-semialdehyde. L-Ornithine + 2-Oxoglutarate <=> L-Glutamate 5-semialdehyde + L-Glutamate (R00667, EC 2.6.1.13). Catalysed by ornithine--oxo-acid transaminase: LO772_08825, rocD (LO772_13595).
Step 2: L-Glutamate 5-semialdehyde <=> (S)-1-Pyrroline-5-carboxylate. L-Glutamate 5-semialdehyde <=> (S)-1-Pyrroline-5-carboxylate + H2O (R03314). Non-enzymatic.
Step 3: (S)-1-Pyrroline-5-carboxylate <=> L-Proline. L-Proline + NAD+ <=> (S)-1-Pyrroline-5-carboxylate + NADH + H+ (R01248, EC 1.5.1.2). Catalysed by pyrroline-5-carboxylate reductase: proC (LO772_19895). Alternatively: L-Proline + NADP+ <=> (S)-1-Pyrroline-5-carboxylate + NADPH + H+ (R01251, EC 1.5.1.2). Catalysed by pyrroline-5-carboxylate reductase: proC.
Step 4: L-Proline => (S)-1-Pyrroline-5-carboxylate. L-Proline + Quinone <=> (S)-1-Pyrroline-5-carboxylate + Hydroquinone (R01253, EC 1.5.5.2). Catalysed by proline dehydrogenase: LO772_19890.

Proline biosynthesis, glutamate => proline (module M00015, complete in this genome)
Step 1: L-Glutamate => L-Glutamyl 5-phosphate. ATP + L-Glutamate <=> ADP + L-Glutamyl 5-phosphate (R00239, EC 2.7.2.11). Catalysed by glutamate 5-kinase: proB (LO772_23235).
Step 2: L-Glutamyl 5-phosphate => L-Glutamate 5-semialdehyde. L-Glutamate 5-semialdehyde + Orthophosphate + NADP+ <=> L-Glutamyl 5-phosphate + NADPH + H+ (R03313, EC 1.2.1.41). Catalysed by glutamate-5-semialdehyde dehydrogenase: LO772_23245.
Step 3: L-Glutamate 5-semialdehyde <=> (S)-1-Pyrroline-5-carboxylate. L-Glutamate 5-semialdehyde <=> (S)-1-Pyrroline-5-carboxylate + H2O (R03314). Non-enzymatic.
Step 4: (S)-1-Pyrroline-5-carboxylate <=> L-Proline. Reaction R01251 (proC), as in step 3 of module M00972.

Polyamine biosynthesis, arginine => agmatine => putrescine => spermidine (module M00133, partly present)
Step 1: L-Arginine => Agmatine. L-Arginine <=> Agmatine + CO2 (R00566, EC 4.1.1.19). Catalysed by arginine decarboxylase: LO772_31600.
Step 2: Agmatine => Putrescine. Reaction R01157. No gene is listed for this step.
Step 3: New starting compound: S-Adenosyl-L-methionine => S-Adenosylmethioninamine. Reaction R00178. No gene is listed for this step.
Step 4: S-Adenosylmethioninamine + Putrescine => Spermidine. S-Adenosylmethioninamine + Putrescine <=> 5'-Methylthioadenosine + Spermidine (R01920, EC 2.5.1.16). Catalysed by spermidine synthase: LO772_16950.

GABA biosynthesis, eukaryotes, putrescine => GABA (module M00135, partly present)
Step 1: Putrescine => N-Acetylputrescine. Reaction R01156. No gene is listed for this step.
Step 2: N-Acetylputrescine => N4-Acetylaminobutanal. N-Acetylputrescine + H2O + Oxygen <=> N4-Acetylaminobutanal + Ammonia + Hydrogen peroxide (R04025, EC 1.4.3.4). Catalysed by monoamine oxidase: LO772_03250, LO772_16730.
Step 3: N4-Acetylaminobutanal => 4-Acetamidobutanoate. N4-Acetylaminobutanal + NAD+ + H2O <=> 4-Acetamidobutanoate + NADH + H+ (R05050, EC 1.2.1.3). Catalysed by aldehyde dehydrogenase (NAD+): LO772_01695, LO772_02195, LO772_02205, LO772_03505, LO772_06075, LO772_06335, LO772_10795, LO772_13200, LO772_25925, LO772_30015, LO772_30045, LO772_31035, LO772_34015.
Step 4: 4-Acetamidobutanoate => 4-Aminobutanoate. Reaction R01987. No gene is listed for this step.

Further reactions
L-Glutamate 5-semialdehyde => L-Glutamate. L-Glutamate 5-semialdehyde + NADP+ + H2O <=> L-Glutamate + NADPH + H+ (R13148, EC 1.2.1.88). Catalysed by 1-pyrroline-5-carboxylate dehydrogenase: pruA (LO772_21875).
L-Arginine => L-Ornithine. L-Arginine + 2 H2O <=> L-Ornithine + CO2 + 2 Ammonia (R13308, EC 3.5.3.27). Catalysed by arginine dihydrolase: LO772_13590.
4-Guanidinobutanamide => 4-Guanidinobutanoate. 4-Guanidinobutanamide + H2O <=> 4-Guanidinobutanoate + Ammonia (R03180, EC 3.5.1.4). Catalysed by amidase: LO772_05660, LO772_18880.
4-Aminobutyraldehyde => 4-Aminobutanoate. 4-Aminobutyraldehyde + NADP+ + H2O <=> 4-Aminobutanoate + NADPH + H+ (R01986, EC 1.2.1.3). Catalysed by aldehyde dehydrogenase (NAD+): LO772_01695, LO772_02195, LO772_02205, LO772_03505, LO772_06075, LO772_06335, LO772_10795, LO772_13200, LO772_25925, LO772_30015, LO772_30045, LO772_31035, LO772_34015.
4-Aminobutyraldehyde => 4-Aminobutanoate. 4-Aminobutyraldehyde + NAD+ + H2O <=> 4-Aminobutanoate + NADH + H+ (R02549, EC 1.2.1.3). Catalysed by aldehyde dehydrogenase (NAD+): LO772_01695, LO772_02195, LO772_02205, LO772_03505, LO772_06075, LO772_06335, LO772_10795, LO772_13200, LO772_25925, LO772_30015, LO772_30045, LO772_31035, LO772_34015.
Creatinine <=> Creatine. Creatinine + H2O <=> Creatine (R01884, EC 3.5.2.10). Catalysed by creatinine amidohydrolase: LO772_34560.
Creatinine => N-Methylhydantoin. Creatinine + H2O <=> N-Methylhydantoin + Ammonia (R02922, EC 3.5.4.21). Catalysed by cytosine/creatinine deaminase: LO772_22295.
L-Glutamate 5-semialdehyde => L-Glutamate. L-Glutamate 5-semialdehyde + NAD+ + H2O <=> L-Glutamate + NADH + H+ (R00245, EC 1.2.1.88). Catalysed by 1-pyrroline-5-carboxylate dehydrogenase: pruA.
(S)-1-Pyrroline-5-carboxylate => L-Glutamate. (S)-1-Pyrroline-5-carboxylate + NAD+ + 2 H2O <=> L-Glutamate + NADH + H+ (R00707, EC 1.2.1.88). Catalysed by 1-pyrroline-5-carboxylate dehydrogenase: pruA.
L-1-Pyrroline-3-hydroxy-5-carboxylate => Hydroxyproline. Hydroxyproline + NAD+ <=> L-1-Pyrroline-3-hydroxy-5-carboxylate + NADH + H+ (R03291, EC 1.5.1.2). Catalysed by pyrroline-5-carboxylate reductase: proC.
L-1-Pyrroline-3-hydroxy-5-carboxylate => Hydroxyproline. Hydroxyproline + NADP+ <=> L-1-Pyrroline-3-hydroxy-5-carboxylate + NADPH + H+ (R03293, EC 1.5.1.2). Catalysed by pyrroline-5-carboxylate reductase: proC.
L-4-Hydroxyglutamate semialdehyde => L-erythro-4-Hydroxyglutamate. L-erythro-4-Hydroxyglutamate + NADH + H+ <=> L-4-Hydroxyglutamate semialdehyde + NAD+ + H2O (R05051, EC 1.2.1.88). Catalysed by 1-pyrroline-5-carboxylate dehydrogenase: pruA.
L-erythro-4-Hydroxyglutamate => (4R)-4-Hydroxy-2-oxoglutarate. L-erythro-4-Hydroxyglutamate + 2-Oxoglutarate <=> (4R)-4-Hydroxy-2-oxoglutarate + L-Glutamate (R05052, EC 2.6.1.1). Catalysed by aspartate aminotransferase: LO772_14220, LO772_29120.
L-1-Pyrroline-3-hydroxy-5-carboxylate => L-erythro-4-Hydroxyglutamate. L-1-Pyrroline-3-hydroxy-5-carboxylate + NAD+ + 2 H2O <=> L-erythro-4-Hydroxyglutamate + NADH + H+ (R04444, EC 1.2.1.88). Catalysed by 1-pyrroline-5-carboxylate dehydrogenase: pruA.
L-1-Pyrroline-3-hydroxy-5-carboxylate => L-erythro-4-Hydroxyglutamate. L-1-Pyrroline-3-hydroxy-5-carboxylate + NADP+ + 2 H2O <=> L-erythro-4-Hydroxyglutamate + NADPH + H+ (R04445, EC 1.2.1.88). Catalysed by 1-pyrroline-5-carboxylate dehydrogenase: pruA.
Peptide => L-Proline. Peptide + H2O <=> L-Proline + Peptide (R00135, EC 3.4.11.5). Catalysed by proline iminopeptidase: pip (LO772_14310), pip (LO772_18940).

Modules complete in this genome
Proline biosynthesis, glutamate => proline (M00015)
Proline degradation, proline => glutamate (M00970)
Proline metabolism (M00972)
